Phenylalanine metabolism - Helicobacter pylori 26695
KEGG pathway heo00360
Organism: Helicobacter pylori 26695 (Prokaryotes > Bacteria > Campylobacterota > Helicobacter)
Derived from the reference map by orthology, which does not show that the pathway is active here.
Class: Metabolism > Amino acid metabolism

Reactions:
  Phenylpyruvate <=> L-Phenylalanine. L-Phenylalanine + 2-Oxoglutarate <=> Phenylpyruvate + L-Glutamate (R00694, EC 2.6.1.1). Catalysed by aspartate aminotransferase: C694_03475.
  D-Phenylalanine => Phenylpyruvate. D-Phenylalanine + H2O + Quinone <=> Phenylpyruvate + Ammonia + Hydroquinone (R01374, EC 1.4.5.1). Catalysed by D-amino-acid dehydrogenase: C694_04855.
  2-Phenylacetamide => Phenylacetic acid. 2-Phenylacetamide + H2O <=> Phenylacetic acid + Ammonia (R02540, EC 3.5.1.4). Catalysed by amidase: amiE (C694_01485).
